Organism: Cyprinus carpio carpio. Proteins placed by automatic annotation (unreviewed entries).

Other members. Genes: ENSCCRG00000035281.2 (A0A8C1HPR3)

Pathway: glycerol degradation via glycerol kinase pathway (polyol metabolism) in Cyprinus carpio carpio.
